superpathway of C28 brassinosteroid biosynthesis

Organism: Miscanthus sinensis
Source: MsinensisCyc enzyme list, placed on PMN pathways by enzyme name (computationally predicted pathway/genome database)

Identifier: PWY-6544
Sub-pathways: brassinosteroid biosynthesis II
Evidence in the reference record: experimental
References: PMID 17138693, 12529536

Summary (from the reference record of this pathway):
Brassinosteroids (BRs) are steroidal hormones that regulate the growth and development of plants. The most abundant and widely occurring BRs are C28 steroids, and among them, brassinolide (BL) is the most biologically active one. The biosynthesis pathway of BL was initially elucidated by extensive metabolic studies which suggested parallel-branched pathways, namely the early and late C-6 oxidation pathways (brassinosteroid biosynthesis I). In all plant species examined to date, the 6-deoxo intermediates are predominant indicating that the late C-6 oxidation branch is the main route. Following the identification and biochemical characterization of CYP P450s involved in BR biosynthesis, an early C-22 oxidation branch (brassinosteroid biosynthesis II) was proposed which was indicated to be the dominant route leading to BL biosynthesis. More recently, a new shortcut via C-23 hydroxylation following C-22 oxidation was demonstrated (brassinosteroid biosynthesis II). Additional modifications (for example, lactonization) of the intermediates have also been reported [PMID 18685225]. The BL biosynthesis pathway may be best represented as a grid where substantial interconnections between the different proposed routes exist [PMID 17138693, 12529536].

Reaction steps:
1. H+ + teasterone + NADPH + dioxygen => 7-oxateasterone + NADP+ + H2O (EC 1.14.13; RXN-11537)
   no enzyme is linked to this step in the database
2. 7-oxateasterone => 7-oxatyphasterol (RXN-11539)
   no enzyme is linked to this step in the database
3. H+ + typhasterol + NADPH + dioxygen => 7-oxatyphasterol + NADP+ + H2O (EC 1.14.13; RXN-11538)
   no enzyme is linked to this step in the database
[brassinosteroid biosynthesis II]
4. campesterol => campest-4-en-3β-ol (EC 5.3.3.1; RXN-709)
   no enzyme is linked to this step in the database
5. campest-4-en-3β-ol + NAD+ => campest-4-en-3-one + NADH + H+ (EC 1.1.1.357; RXN-710)
   no enzyme is linked to this step in the database
6. H+ + campest-4-en-3-one + dioxygen + NADPH => (22α)-hydroxy-campest-4-en-3-one + H2O + NADP+ (EC 1.14.13; RXN-4231)
   enzyme: campest-4-en-3-one hydroxylase, encoded by Misin11G106400, MisinT532600, Misin02G405400, Misin12G113500, Misin07G386500, Misin07G386700, Misin01G423900
7. H+ + campesterol + dioxygen + NADPH => (22α)-hydroxy-campesterol + H2O + NADP+ (EC 1.14.13; RXN-4225)
   enzyme: campesterol,NADPH:oxygen oxidoreductase, encoded by Misin11G106400, MisinT532600, Misin02G405400, Misin12G113500, Misin07G386500, Misin07G386700, Misin01G423900
8. (22α)-hydroxy-campesterol + an oxidized electron carrier => (22α)-hydroxy-campest-4-en-3-one + a reduced two electron carrier (EC 1.1.99; RXN-4226)
   no enzyme is linked to this step in the database
9. H+ + (22α)-hydroxy-campest-4-en-3-one + NADPH => (22S,24R)-22-hydroxy-5α-ergostan-3-one + NADP+ (EC 1.3.1; RXN-4229)
   no enzyme is linked to this step in the database
   follows step 6
10. H+ + campest-4-en-3-one + NADPH => (5α)-campestan-3-one + NADP+ (EC 1.3.1; RXN-711)
   no enzyme is linked to this step in the database
   follows step 5
11. H+ + (5α)-campestan-3-one + dioxygen + NADPH => (22S,24R)-22-hydroxy-5α-ergostan-3-one + H2O + NADP+ (EC 1.14.13; RXN-4230)
   no enzyme is linked to this step in the database
12. (22S,24R)-22-hydroxy-5α-ergostan-3-one + a reduced two electron carrier => 6-deoxocathasterone + an oxidized electron carrier (EC 1.1; RXN-4228)
   no enzyme is linked to this step in the database
   follows step 9
13. (5α)-campestan-3-one + a reduced two electron carrier => campestanol + an oxidized electron carrier (EC 1.1; RXN-712)
   no enzyme is linked to this step in the database
   follows step 10
14. H+ + campestanol + dioxygen + NADPH => 6-deoxocathasterone + H2O + NADP+ (EC 1.14.13; RXN-773)
   enzyme: campestanol hydroxylase, encoded by Misin11G106400, MisinT532600, Misin02G405400, Misin12G113500, Misin07G386500, Misin07G386700, Misin01G423900
15. 6-deoxocathasterone + dioxygen + a reduced two electron carrier => 6-deoxoteasterone + H2O + an oxidized electron carrier (EC 1.14.99; RXN-774)
   enzyme: 6-deoxocathasterone hydroxylase, encoded by Misin15G054600, Misin09G018700
   follows step 12
16. 6-deoxoteasterone + an oxidized electron carrier => 3-dehydro-6-deoxoteasterone + a reduced two electron carrier (EC 1.1; RXN-775)
   no enzyme is linked to this step in the database
17. (22S,24R)-22-hydroxy-5α-ergostan-3-one + dioxygen + NADPH + H+ => 3-dehydro-6-deoxoteasterone + NADP+ + H2O (EC 1.14.13.112; RXN-11101)
   enzyme: (22S)-22-hydroxy-5alpha-campestan-3-one C-23 hydroxylase, encoded by Misin05G032800, Misin17G089200, Misin16G085100
   follows step 9
18. H+ + (22α)-hydroxy-campest-4-en-3-one + NADPH + dioxygen => (22R,23R)-22,23-dihydroxy-campest-4-en-3-one + NADP+ + H2O (EC 1.14.13; RXN-11530)
   enzyme: (22S)-22-hydroxy-campest-4-en-3-one C-23 hydroxylase, encoded by Misin05G032800, Misin17G089200, Misin16G085100
   follows step 8
19. H+ + (22α)-hydroxy-campesterol + NADPH + dioxygen => (22R,23R)-22,23-dihydroxycampesterol + NADP+ + H2O (EC 1.14.13; RXN-11529)
   enzyme: (22S)-22-hydroxy-campesterol C-23 hydroxylase, encoded by Misin05G032800, Misin17G089200, Misin16G085100
   follows step 7
20. (22R,23R)-22,23-dihydroxycampesterol + an oxidized electron carrier => (22R,23R)-22,23-dihydroxy-campest-4-en-3-one + a reduced two electron carrier (EC 1.1.99; RXN-11533)
   no enzyme is linked to this step in the database
21. (22R,23R)-22,23-dihydroxy-campest-4-en-3-one + a reduced two electron carrier => 3-dehydro-6-deoxoteasterone + an oxidized electron carrier (EC 1.1; RXN-11534)
   no enzyme is linked to this step in the database
   follows step 18
22. 3-dehydro-6-deoxoteasterone + a reduced two electron carrier => 6-deoxotyphasterol + an oxidized electron carrier (EC 1.1; RXN-776)
   no enzyme is linked to this step in the database
   follows step 17, 16
23. a reduced two electron carrier + (22S,24R)-22-hydroxy-5α-ergostan-3-one => 3-epi-6-deoxocathasterone + an oxidized electron carrier (EC 1.1.99; RXN-11532)
   no enzyme is linked to this step in the database
   follows step 9
24. H+ + 3-epi-6-deoxocathasterone + NADPH + dioxygen => 6-deoxotyphasterol + NADP+ + H2O (EC 1.14.13; RXN-11531)
   enzyme: 3-epi-6-deoxocathasterone C-23 hydroxylase, encoded by Misin05G032800, Misin17G089200, Misin16G085100

Genes (12): Misin11G106400, MisinT532600, Misin02G405400, Misin12G113500, Misin07G386500, Misin07G386700, Misin01G423900, Misin15G054600, Misin09G018700, Misin05G032800, Misin17G089200, Misin16G085100
